Pathway: Alanine, aspartate and glutamate metabolism - Desulfosarcina variabilis
KEGG pathway dvr00250
Organism: Desulfosarcina variabilis (Prokaryotes > Bacteria > Thermodesulfobacteriota > Desulfosarcina)
The steps and any description are KEGG's general ones. This genome's genes are matched to them by orthology.
Only part of this genome's gene assignments is listed here.
Class: Metabolism > Amino acid metabolism

## Reactions
- L-Glutamate <=> Ammonia + 2-Oxoglutarate. L-Glutamate + NAD+ + H2O <=> 2-Oxoglutarate + Ammonia + NADH + H+ (R00243, EC 1.4.1.2). Catalysed by glutamate dehydrogenase: Dvar_08990.
- L-Glutamate <=> Ammonia + 2-Oxoglutarate. L-Glutamate + NADP+ + H2O <=> 2-Oxoglutarate + Ammonia + NADPH + H+ (R00248, EC 1.4.1.13). Catalysed by glutamate synthase (NADPH) small chain: Dvar_80930.
- L-Glutamine + 2-Oxoglutarate => L-Glutamate. 2 L-Glutamate + NADP+ <=> L-Glutamine + 2-Oxoglutarate + NADPH + H+ (R00114, EC 1.4.1.13). Catalysed by glutamate synthase (NADPH) small chain: Dvar_80930.
- L-Glutamate => L-Glutamine. ATP + L-Glutamate + Ammonia <=> ADP + Orthophosphate + L-Glutamine (R00253, EC 6.3.1.2). Catalysed by glutamine synthetase: Dvar_80860.
- L-Glutamine => Ammonia + L-Glutamate. L-Glutamine + H2O <=> L-Glutamate + Ammonia (R00256, EC 3.5.1.2, 6.3.5.5). Catalysed by carbamoyl-phosphate synthase small subunit: Dvar_79780; phosphoribosylformylglycinamidine synthase subunit PurQ / glutaminase: Dvar_58940.
- L-Glutamine => Carbamoyl phosphate. 2 ATP + L-Glutamine + HCO3- + H2O <=> 2 ADP + Orthophosphate + L-Glutamate + Carbamoyl phosphate (R00575, EC 6.3.5.5). Catalysed by carbamoyl-phosphate synthase small subunit: Dvar_79780.
- L-Aspartate <=> Oxaloacetate. L-Aspartate + 2-Oxoglutarate <=> Oxaloacetate + L-Glutamate (R00355, EC 2.6.1.1). Catalysed by aspartate aminotransferase: Dvar_82140.
- L-Aspartate <=> L-Asparagine. ATP + L-Aspartate + L-Glutamine + H2O <=> AMP + Diphosphate + L-Asparagine + L-Glutamate (R00578, EC 6.3.5.4). Catalysed by asparagine synthase (glutamine-hydrolysing): Dvar_43170.
